Organism: Thermodesulfomicrobium WS, genome GCF_027925145.1 (Thermodesulfobacteriota); 5 of 12 orthologous groups of one pathway present.

- MenE/FadK, O-succinylbenzoic acid-CoA ligase (COG0318; EC 6.2.1.26): QMF81_RS07455 (WP_281750139.1, 569 aa), QMF81_RS08120 (WP_281750299.1, 550 aa)
  2-succinylbenzoate + ATP + CoA = 2-succinylbenzoyl-CoA + AMP + diphosphate
- FadM, 1,4-dihydroxy-2-naphthoyl-CoA hydrolase (COG0824; EC 3.1.2.28): QMF81_RS06245 (WP_281749871.1, 134 aa)
  1,4-dihydroxy-2-naphthoyl-CoA + H2O = 1,4-dihydroxy-2-naphthoate + CoA + H(+)
- MqnA, Chorismate dehydratase (COG1427; EC 4.2.1.151): QMF81_RS04135 (WP_281752285.1, 284 aa)
  chorismate = 3-[(1-carboxyvinyl)-oxy]benzoate + H2O
- MtnN, Futalosine hydrolase (COG0775; EC 3.2.2.26): QMF81_RS03320 (WP_281752004.1, 213 aa)
  futalosine + H2O = dehypoxanthine futalosine + hypoxanthine
- MqnD, 1,4-dihydroxy-6-naphtoate synthase (COG2107; EC 4.1.-.-): QMF81_RS03315 (WP_281752002.1, 256 aa)
Not found in this genome: MenF (COG1169), MenD (COG1165), MenH (COG0596), MenC (COG1441), MenB (COG0447), MenA (COG1575), Add (COG1816)

Pathway or system: Menaquinone biosynthesis.
